# Streptomycin biosynthesis - Gilliamella apicola
KEGG pathway gap00521
Organism: Gilliamella apicola (Prokaryotes > Bacteria > other Gammaproteobacteria > Gilliamella)
The steps and any description are KEGG's general ones. This genome's genes are matched to them by orthology.
Class: Metabolism > Biosynthesis of other secondary metabolites

Streptomycin is an aminocyclitol-aminoglycoside antibiotic produced by Streptomyces griseus. Streptomycin consists of aminocyclitol (streptidine), 6-deoxyhexose (streptose), and N-methyl-L-glucosamine moieties, which are formed by independent biosynthetic pathways. All of the moieties are derived from D-glucose. The streptidine moiety is synthesized via myo-inositol, which is then oxidized at C-1 and transaminated to give scyllo-inosamine. After phosphorylation, the compound is transamidinated by arginine. The same procedure is repeated at the C-3 position. The streptose moiety is made from D-glucose via a dTDP-glucose pathway. The exact biosynthetic route for the N-methyl-L-glucosamine moiety is unknown, though the biosynthetic gene cluster have been proposed.

## dTDP-L-Rha biosynthesis, Glc-1P => dTDP-L-Rha (module M00793, complete in this genome)
1. D-Glucose 1-phosphate => dTDP-glucose. dTTP + D-Glucose 1-phosphate <=> Diphosphate + dTDP-glucose (R02328, EC 2.7.7.24). Catalysed by glucose-1-phosphate thymidylyltransferase: GAPWK_0766.
2. dTDP-glucose => dTDP-4-oxo-6-deoxy-D-glucose. dTDP-glucose <=> dTDP-4-oxo-6-deoxy-D-glucose + H2O (R06513, EC 4.2.1.46). Catalysed by dTDP-glucose 4,6-dehydratase: GAPWK_0765.
3. dTDP-4-oxo-6-deoxy-D-glucose <=> dTDP-4-dehydro-beta-L-rhamnose (R06514, EC 5.1.3.13). Catalysed by dTDP-4-dehydrorhamnose 3,5-epimerase: GAPWK_0767.
4. dTDP-4-dehydro-beta-L-rhamnose => dTDP-L-rhamnose. dTDP-L-rhamnose + NADP+ <=> dTDP-4-dehydro-beta-L-rhamnose + NADPH + H+ (R02777, EC 1.1.1.133). Catalysed by dTDP-4-dehydrorhamnose reductase: GAPWK_0768.

## Further reactions
* D-Glucose 1-phosphate <=> D-Glucose 6-phosphate (R08639, EC 5.4.2.2). Catalysed by phosphoglucomutase: GAPWK_1832.
* 1D-myo-Inositol 3-phosphate => myo-Inositol. 1D-myo-Inositol 3-phosphate + H2O <=> myo-Inositol + Orthophosphate (R01187, EC 3.1.3.25). Catalysed by myo-inositol-1(or 4)-monophosphatase: GAPWK_0113.
* D-Glucose => D-Glucose 6-phosphate. ATP + D-Glucose <=> ADP + D-Glucose 6-phosphate (R00299, EC 2.7.1.2). Catalysed by glucokinase: GAPWK_0931.

## Compounds on the reference map, across all species
D-Glucose; D-Glucose 6-phosphate; D-Glucose 1-phosphate; myo-Inositol; Streptomycin; dTDP-4-dehydro-beta-L-rhamnose; 2,4,6/3,5-Pentahydroxycyclohexanone; dTDP-glucose; Streptidine 6-phosphate; Streptomycin 6-phosphate; 1-Amino-1-deoxy-scyllo-inositol; Dihydrostreptomycin 6-phosphate; 1-Amino-1-deoxy-scyllo-inositol 4-phosphate; 1-Guanidino-1-deoxy-scyllo-inositol 4-phosphate; 1D-1-Guanidino-3-amino-1,3-dideoxy-scyllo-inositol; dTDP-L-rhamnose; dTDP-L-dihydrostreptose; 1D-myo-Inositol 3-phosphate; 1-Guanidino-1-deoxy-scyllo-inositol; 1D-1-Guanidino-1-deoxy-3-dehydro-scyllo-inositol; O-(1->4)-alpha-L-Dihydrostreptosyl-streptidine 6-phosphate; NDP-N-methyl-L-glucosamine; N1-Amidinostreptamine 6-phosphate; dTDP-4-oxo-6-deoxy-D-glucose

## Modules complete in this genome
* dTDP-L-Rha biosynthesis, Glc-1P => dTDP-L-Rha (M00793)

## Related pathways
* Polyketide sugar unit biosynthesis
